Glycolate biosynthesis in Ketobacter alkanivorans

Class: Organic acid metabolism. Proteins placed by automatic annotation (unreviewed entries).

Sub-pathway: glycolate from 2-phosphoglycolate
Step 1 of 1: phosphoglycolate phosphatase (EC 3.1.3.18). Genes: Kalk_15795 (A0A2K9LN49)
  2-phosphoglycolate + H2O = glycolate + phosphate [RHEA:14369]
